2763668.3 (emmamglass/ProbioticsAndWomensHealth): Riboflavin metabolism
Organism: Jutongia huaianensis
10 reactions and 10 genes.
The model file names no subsystems; reactions are grouped by the subsystem or pathway that their identifiers have in BiGG, VMH, KEGG or MetaCyc, so a group may be only a fragment of its pathway.
The model names genes by KEGG entries, such as bco:Bcell_4192. These are probably homologs, not this organism's own genes.

- 5-Amino-6--5-phosphoribitylaminouracil + H2O => Phosphate + 4--1-D-Ribitylamino-5-aminouracil in the cytosol. 5-amino-6-(5-phosphoribitylamino)uracil phosphatase (EC 3.1.3.-, 3.1.3.104), encoded by bco:Bcell_4192 or pms:KNP414_03719 or erm:EYR00_04730 or dpm:FNV33_06290.
- 3-4-dihydroxy-2-butanone4-phosphate + 4--1-D-Ribitylamino-5-aminouracil => 2 H2O + Phosphate + H+ + 6-7-Dimethyl-8--1-D-ribityllumazine in the cytosol. 5-amino-6-(D-ribitylamino)uracil butanedionetransferase (EC 2.5.1.78), encoded by tsu:Tresu_1133.
- 2 6-7-Dimethyl-8--1-D-ribityllumazine + H+ => Riboflavin + 4--1-D-Ribitylamino-5-aminouracil in the cytosol. 6,7-Dimethyl-8-(1-D-ribityl)lumazine:6,7-dimethyl-8-(1-D-ribityl) (EC 2.5.1.9), encoded by euu:ADJ67_05855.
- ATP + Riboflavin <=> ADP + FMN in the cytosol. ATP:riboflavin 5'-phosphotransferase (EC 2.7.1.26), encoded by sbr:SY1_23010.
- ATP + FMN => PPi + FAD in the cytosol. ATP:FMN adenylyltransferase (EC 2.7.7.2), encoded by sbr:SY1_23010.
- H2O + FMN => Phosphate + H+ + Riboflavin in the cytosol. Fmn Hydrolase (EC 3.1.3.-, 3.1.3.102, 3.1.3.2), encoded by erm:EYR00_04730.
- D-Ribulose5-phosphate => Formate + H+ + 3-4-dihydroxy-2-butanone4-phosphate in the cytosol. 3,4-Dihydroxy-2-butanone 4-phosphate synthase (EC 4.1.99.12), encoded by coo:CCU_12020.
- 3 H2O + GTP => 2,5-Diamino-6-(5'-phosphoribosylamino)-4-pyrimidineone + PPi + Formate + 3 H+ in the cytosol. GTP 7,8-8,9-dihydrolase (diphosphate-forming) (EC 3.5.4.25), encoded by coo:CCU_12020 or vvu:VV2_1180.
- H2O + H+ + 2,5-Diamino-6-(5'-phosphoribosylamino)-4-pyrimidineone => 5-Amino-6--5-phosphoribosylaminouracil + NH3 in the cytosol. 2,5-Diamino-6-hydroxy-4-(5-phosphoribosylamino)-pyrimidine 2-aminohydrolase (EC 3.5.4.26), encoded by ere:EUBREC_3132.
- NADP + 5-Amino-6--5-phosphoribitylaminouracil <=> NADPH + H+ + 5-Amino-6--5-phosphoribosylaminouracil in the cytosol. 5-Amino-6-(5-Phosphoribitylamino)Uracil:Nadp+ 1'-Oxidoreductase (EC 1.1.1.193), encoded by ere:EUBREC_3132.